LPS lipid A biosynthesis in Bacillus methanolicus PB1

Class: Bacterial outer membrane biogenesis. Proteins placed by automatic annotation (unreviewed entries).

Member: glucosamine-1-phosphate N-acetyltransferase (EC 2.3.1.157); UDP-N-acetylglucosamine diphosphorylase (EC 2.7.7.23). Genes: glmU (PB1_07002, I3E0R7)
  alpha-D-glucosamine 1-phosphate + acetyl-CoA = N-acetyl-alpha-D-glucosamine 1-phosphate + CoA + H(+) [RHEA:13725]
  N-acetyl-alpha-D-glucosamine 1-phosphate + UTP + H(+) = UDP-N-acetyl-alpha-D-glucosamine + diphosphate [RHEA:13509]
